L-lysine biosynthesis via DAP pathway in Nocardioides panzhihuensis

Class: Amino-acid biosynthesis. Proteins placed by automatic annotation (unreviewed entries).

Sub-pathway: (S)-tetrahydrodipicolinate from L-aspartate
Step 1 of 4: aspartate kinase (EC 2.7.2.4). Genes: BJ988_005233 (A0A7Z0IV22)
  L-aspartate + ATP = 4-phospho-L-aspartate + ADP [RHEA:23776]
Step 2 of 4: aspartate-semialdehyde dehydrogenase (EC 1.2.1.11). Genes: asd (BJ988_005234, A0A7Z0IV21)
  L-aspartate 4-semialdehyde + phosphate + NADP(+) = 4-phospho-L-aspartate + NADPH + H(+) [RHEA:24284]
Step 3 of 4: 4-hydroxy-tetrahydrodipicolinate synthase (EC 4.3.3.7). Genes: dapA (BJ988_002673, A0A7Z0DLW6)
  L-aspartate 4-semialdehyde + pyruvate = (2S,4S)-4-hydroxy-2,3,4,5-tetrahydrodipicolinate + H2O + H(+) [RHEA:34171]
Step 4 of 4: 4-hydroxy-tetrahydrodipicolinate reductase (EC 1.17.1.8). Genes: dapB (BJ988_001077, A0A7Z0IQY8)
  (S)-2,3,4,5-tetrahydrodipicolinate + NADP(+) + H2O = (2S,4S)-4-hydroxy-2,3,4,5-tetrahydrodipicolinate + NADPH + H(+) [RHEA:35331]
  (S)-2,3,4,5-tetrahydrodipicolinate + NAD(+) + H2O = (2S,4S)-4-hydroxy-2,3,4,5-tetrahydrodipicolinate + NADH + H(+) [RHEA:35323]

Sub-pathway: LL-2,6-diaminopimelate from (S)-tetrahydrodipicolinate (succinylase route)
Step 1 of 3: 2,3,4,5-tetrahydropyridine-2,6-dicarboxylate N-succinyltransferase (EC 2.3.1.117). Genes: dapD (BJ988_000683, A0A7Z0DIL4)
  (S)-2,3,4,5-tetrahydrodipicolinate + succinyl-CoA + H2O = (S)-2-succinylamino-6-oxoheptanedioate + CoA [RHEA:17325]

Sub-pathway: DL-2,6-diaminopimelate from LL-2,6-diaminopimelate
Step 1 of 1: diaminopimelate epimerase (EC 5.1.1.7). Genes: dapF (BJ988_005663, A0A7Z0DSW4)
  (2S,6S)-2,6-diaminopimelate = meso-2,6-diaminopimelate [RHEA:15393]

Sub-pathway: L-lysine from DL-2,6-diaminopimelate
Step 1 of 1: diaminopimelate decarboxylase (EC 4.1.1.20). Genes: lysA (BJ988_003667, A0A7Z0DNQ7)
  meso-2,6-diaminopimelate + H(+) = L-lysine + CO2 [RHEA:15101]
